Fatty acid beta-oxidation in Basidiobolus meristosporus CBS 931.73

Class: Lipid metabolism. Proteins placed by automatic annotation (unreviewed entries).

Member: enoyl-CoA hydratase 2 (EC 4.2.1.119); (3R)-hydroxyacyl-CoA dehydrogenase (EC 1.1.1.n12). Genes: K493DRAFT_411118 (A0A1Y1XQL1), K493DRAFT_210997 (A0A1Y1YRX0), K493DRAFT_207289 (A0A1Y1YYR2)
  a (3R)-3-hydroxyacyl-CoA = a (2E)-enoyl-CoA + H2O [RHEA:26526]
  a (3R)-3-hydroxyacyl-CoA + NAD(+) = a 3-oxoacyl-CoA + NADH + H(+) [RHEA:32711]
Other members. Genes: K493DRAFT_232049 (A0A1Y1XX38)
